Alanine, aspartate and glutamate metabolism in Methanospirillum hungatei JF-1
Subsystem of KBase model GCF_000013445.1, a genome-scale metabolic model of Methanospirillum hungatei JF-1. It holds 7 reactions and 11 genes.
The model file names no subsystems; reactions are grouped by the subsystem or pathway that their identifiers have in BiGG, VMH, KEGG or MetaCyc, so a group may be only a fragment of its pathway.

reaction | equation | compartment | EC | gene rule | PMID
L-Citrulline:L-aspartate ligase (AMP-forming) | ATP + L-Aspartate + Citrulline ⇌ PPi + AMP + 2 H+ + L-Argininosuccinate | cytosol | 6.3.4.5 | MHUN_RS00615 | -
2-(Nomega-L-arginino)succinate arginine-lyase (fumarate-forming) | L-Argininosuccinate ⇌ L-Arginine + Fumarate | cytosol | 4.3.2.1 | argH [MHUN_RS00455] | -
L-aspartate:L-glutamine amido-ligase (AMP-forming) | H2O + ATP + L-Aspartate + L-Glutamine → PPi + AMP + L-Glutamate + 2 H+ + L-Asparagine | cytosol | 6.3.5.4 | MHUN_RS05310 | -
L-glutamine:D-fructose-6-phosphate isomerase (deaminating) | L-Glutamine + D-fructose-6-phosphate ⇌ L-Glutamate + D-Glucosamine phosphate | cytosol | 2.6.1.16 | glmS [MHUN_RS14930] | -
L-Glutamate:ammonia ligase (ADP-forming) | ATP + NH3 + L-Glutamate → ADP + Phosphate + L-Glutamine + H+ | cytosol | 6.3.1.2 | glnA [MHUN_RS04080] | -
L-Glutamate:NADP+ oxidoreductase (transaminating) | NADP + 2 L-Glutamate ⇌ NADPH + 2-Oxoglutarate + L-Glutamine + H+ | cytosol | 1.4.1.13 | MHUN_RS00250 and MHUN_RS04090 | -
L-Aspartate:2-oxoglutarate aminotransferase | 2-Oxoglutarate + L-Aspartate ⇌ L-Glutamate + Oxaloacetate | cytosol | 2.6.1.1 | MHUN_RS07625 and MHUN_RS12905 and MHUN_RS12880 and MHUN_RS04760 | -

Genes: MHUN_RS05310, argH, glmS, glnA, MHUN_RS07625, MHUN_RS12905, MHUN_RS12880, MHUN_RS04760, MHUN_RS00615, MHUN_RS00250, MHUN_RS04090